S-adenosyl-L-methionine biosynthesis in Petasospora fabianii

Class: Amino-acid biosynthesis. Proteins placed by automatic annotation (unreviewed entries).

Sub-pathway: S-adenosyl-L-methionine from L-methionine
Step 1 of 1: methionine adenosyltransferase (EC 2.5.1.6). Genes: BON22_3931 (A0A061BBP8)
  L-methionine + ATP + H2O = S-adenosyl-L-methionine + phosphate + diphosphate [RHEA:21080]
